Pathway: Inositol phosphate metabolism - Thunnus thynnus (Atlantic bluefin tuna)
KEGG pathway tty00562
Organism: Thunnus thynnus (Atlantic bluefin tuna) (Eukaryotes > Animals > Fishes > other Teleostei)
Projected from a reference pathway through KEGG orthologs, so not all of it need apply to this organism.
Class: Metabolism > Carbohydrate metabolism

[Inositol phosphate metabolism, PI=> PIP2 => Ins(1,4,5)P3 => Ins(1,3,4,5)P4 (module M00130, complete in this genome)]
1) 1-Phosphatidyl-D-myo-inositol => 1-Phosphatidyl-1D-myo-inositol 4-phosphate. ATP + 1-Phosphatidyl-D-myo-inositol <=> ADP + 1-Phosphatidyl-1D-myo-inositol 4-phosphate (R03361, EC 2.7.1.67). Catalysed by phosphatidylinositol 4-kinase A: pi4kaa (137170254), 137199998; phosphatidylinositol 4-kinase type 2: pi4k2a (137177083), pi4k2b (137179464); phosphatidylinositol 4-kinase B: pi4kb (137190702), 137198883.
2) 1-Phosphatidyl-1D-myo-inositol 4-phosphate => 1-Phosphatidyl-D-myo-inositol 4,5-bisphosphate. ATP + 1-Phosphatidyl-1D-myo-inositol 4-phosphate <=> ADP + 1-Phosphatidyl-D-myo-inositol 4,5-bisphosphate (R03469, EC 2.7.1.68). Catalysed by 1-phosphatidylinositol-4-phosphate 5-kinase: pip5k1ba (137170936), pip5k1ca (137188025), 137191426, 137194039, pip5k1bb (137195784), 137198775; phosphatidylinositol-4-phosphate 5-kinase-like protein 1: 137170504, pip5kl1 (137170818).
3) 1-Phosphatidyl-D-myo-inositol 4,5-bisphosphate => D-myo-Inositol 1,4,5-trisphosphate. 1-Phosphatidyl-D-myo-inositol 4,5-bisphosphate + H2O <=> D-myo-Inositol 1,4,5-trisphosphate + 1,2-Diacyl-sn-glycerol (R03435, EC 3.1.4.11). Catalysed by phosphatidylinositol phospholipase C, gamma-1: plcg1 (137184613), 137187388; phosphatidylinositol phospholipase C, delta: plcd3a (137168685), 137172116, plcd1a (137173085), plcd4a (137177463), plcd4b (137192377), plcd1b (137193740); phosphatidylinositol phospholipase C, beta: 137168845, plcb1l (137168977), plcb3 (137175237), 137197342, plcb2 (137200009); phosphatidylinositol phospholipase C, gamma-2: plcg2 (137182659); phosphatidylinositol phospholipase C, epsilon: plce1 (137172608); phosphatidylinositol phospholipase C, zeta: 137183237; phosphatidylinositol phospholipase C, eta: plch2b (137181367), plch2a (137183960), plch1 (137186219).
4) D-myo-Inositol 1,4,5-trisphosphate => 1D-myo-Inositol 1,3,4,5-tetrakisphosphate. ATP + D-myo-Inositol 1,4,5-trisphosphate <=> ADP + 1D-myo-Inositol 1,3,4,5-tetrakisphosphate (R03433, EC 2.7.1.127). Catalysed by 1D-myo-inositol-triphosphate 3-kinase: itpkb (137168834), itpkcb (137186152), itpkca (137195399), itpka (137199459).

[Inositol phosphate metabolism, Ins(1,3,4)P3 => phytate (module M00132, complete in this genome)]
1) 1D-myo-Inositol 1,3,4-trisphosphate => 1D-myo-Inositol 1,3,4,6-tetrakisphosphate. ATP + 1D-myo-Inositol 1,3,4-trisphosphate <=> ADP + 1D-myo-Inositol 1,3,4,6-tetrakisphosphate (R03429, EC 2.7.1.159). Catalysed by inositol-1,3,4-trisphosphate 5/6-kinase / inositol-tetrakisphosphate 1-kinase: 137185742, itpk1b (137199189).
2) 1D-myo-Inositol 1,3,4,6-tetrakisphosphate => 1D-myo-Inositol 1,3,4,5,6-pentakisphosphate. ATP + 1D-myo-Inositol 1,3,4,6-tetrakisphosphate <=> ADP + 1D-myo-Inositol 1,3,4,5,6-pentakisphosphate (R03478, EC 2.7.1.140). Catalysed by inositol-polyphosphate multikinase: ipmkb (137171735).
3) 1D-myo-Inositol 1,3,4,5,6-pentakisphosphate => Phytic acid. Phytic acid + ADP <=> 1D-myo-Inositol 1,3,4,5,6-pentakisphosphate + ATP (R05202, EC 2.7.1.158). Catalysed by inositol-pentakisphosphate 2-kinase: ippk (137181078).

[Inositol phosphate metabolism, Ins(1,3,4,5)P4 => Ins(1,3,4)P3 => myo-inositol (module M00131, partly present)]
1) 1D-myo-Inositol 1,3,4,5-tetrakisphosphate => 1D-myo-Inositol 1,3,4-trisphosphate. 1D-myo-Inositol 1,3,4,5-tetrakisphosphate + H2O <=> 1D-myo-Inositol 1,3,4-trisphosphate + Orthophosphate (R03430, EC 3.1.3.56). Catalysed by inositol polyphosphate 5-phosphatase INPP5J/K: inpp5ja (137171045), inpp5ka (137185680), inpp5kb (137195622), inpp5jb (137197316).
2) 1D-myo-Inositol 1,3,4-trisphosphate => D-myo-Inositol 3,4-bisphosphate. 1D-myo-Inositol 1,3,4-trisphosphate + H2O <=> D-myo-Inositol 3,4-bisphosphate + Orthophosphate (R03427, EC 3.1.3.57). Catalysed by inositol polyphosphate 1-phosphatase: inpp1 (137181746).
3) D-myo-Inositol 3,4-bisphosphate => 1D-myo-Inositol 3-phosphate. D-myo-Inositol 3,4-bisphosphate + H2O <=> 1D-myo-Inositol 3-phosphate + Orthophosphate (R04372, EC 3.1.3.66). Catalysed by inositol polyphosphate-4-phosphatase: 137176781, inpp4b (137179883), inpp4aa (137192880).
4) 1D-myo-Inositol 3-phosphate => myo-Inositol. Reaction R01187. No gene is listed for this step.

[Further reactions]
* 1-Phosphatidyl-D-myo-inositol => Inositol 1-phosphate. 1-Phosphatidyl-D-myo-inositol + H2O <=> Inositol 1-phosphate + 1,2-Diacyl-sn-glycerol (R03332, EC 3.1.4.11, 4.6.1.13). Catalysed by phosphatidylinositol phospholipase C, gamma-1: plcg1, 137187388; 1-phosphatidylinositol phosphodiesterase: 137190970, si:dkey-266f7.9 (137198141); phosphatidylinositol phospholipase C, delta: plcd3a, 137172116, plcd1a, plcd4a, plcd4b, plcd1b; phosphatidylinositol phospholipase C, beta: 137168845, plcb1l, plcb3, 137197342, plcb2; phosphatidylinositol phospholipase C, gamma-2: plcg2; phosphatidylinositol phospholipase C, epsilon: plce1; phosphatidylinositol phospholipase C, zeta: 137183237; phosphatidylinositol phospholipase C, eta: plch2b, plch2a, plch1.
* 3-Oxopropanoate => Acetyl-CoA. 3-Oxopropanoate + CoA + NAD+ <=> Acetyl-CoA + CO2 + NADH + H+ (R00705, EC 1.2.1.18, 1.2.1.27). Catalysed by malonate-semialdehyde dehydrogenase (acetylating) / methylmalonate-semialdehyde dehydrogenase: 137169633, aldh6a1 (137199510).
* 3-Oxopropanoate => Acetyl-CoA. 3-Oxopropanoate + CoA + NADP+ <=> Acetyl-CoA + CO2 + NADPH + H+ (R00706, EC 1.2.1.18). Catalysed by malonate-semialdehyde dehydrogenase (acetylating) / methylmalonate-semialdehyde dehydrogenase: 137169633, aldh6a1.
* Glycerone phosphate => D-Glyceraldehyde 3-phosphate. D-Glyceraldehyde 3-phosphate <=> Glycerone phosphate (R01015, EC 5.3.1.1). Catalysed by triosephosphate isomerase (TIM): tpi1b (137191221), tpi1a (137198318).
* myo-Inositol => D-Glucuronate. myo-Inositol + Oxygen <=> D-Glucuronate + H2O (R01184, EC 1.13.99.1). Catalysed by inositol oxygenase: miox (137182973).
* myo-Inositol => 1-Phosphatidyl-D-myo-inositol. CDP-diacylglycerol + myo-Inositol <=> CMP + 1-Phosphatidyl-D-myo-inositol (R01802, EC 2.7.8.11). Catalysed by CDP-diacylglycerol--inositol 3-phosphatidyltransferase: cdipt (137201270).
* 1-Phosphatidyl-D-myo-inositol => 1-Phosphatidyl-1D-myo-inositol 3-phosphate. ATP + 1-Phosphatidyl-D-myo-inositol <=> ADP + 1-Phosphatidyl-1D-myo-inositol 3-phosphate (R03362, EC 2.7.1.137, 2.7.1.154). Catalysed by phosphatidylinositol 3-kinase: pik3c3 (137174963); phosphatidylinositol-4-phosphate 3-kinase: pik3c2b (137180833), pik3c2g (137183236), pik3c2a (137183439).
* 1-Phosphatidyl-1D-myo-inositol 3-phosphate => 1-Phosphatidyl-D-myo-inositol. 1-Phosphatidyl-1D-myo-inositol 3-phosphate + H2O <=> 1-Phosphatidyl-D-myo-inositol + Orthophosphate (R03363, EC 3.1.3.64, 3.1.3.67). Catalysed by myotubularin: mtm1 (137175090); phosphatidylinositol-3,4,5-trisphosphate 3-phosphatase and dual-specificity protein phosphatase PTEN: ptenb (137172679), 137197129.
* Phosphatidylinositol-3,4,5-trisphosphate => 1-Phosphatidyl-D-myo-inositol 4,5-bisphosphate. Phosphatidylinositol-3,4,5-trisphosphate + H2O <=> 1-Phosphatidyl-D-myo-inositol 4,5-bisphosphate + Orthophosphate (R04513, EC 3.1.3.67). Catalysed by phosphatidylinositol-3,4,5-trisphosphate 3-phosphatase and dual-specificity protein phosphatase PTEN: ptenb, 137197129.
* 1-Phosphatidyl-D-myo-inositol 4,5-bisphosphate => 1-Phosphatidyl-1D-myo-inositol 4-phosphate. 1-Phosphatidyl-D-myo-inositol 4,5-bisphosphate + H2O <=> 1-Phosphatidyl-1D-myo-inositol 4-phosphate + Orthophosphate (R04404, EC 3.1.3.36). Catalysed by inositol polyphosphate 5-phosphatase INPP5B/F: ocrl (137189666), inpp5b (137191108); inositol polyphosphate 5-phosphatase INPP5E: inpp5e (137201239); synaptojanin: synj1 (137195664).
* 1-Phosphatidyl-1D-myo-inositol 4-phosphate => 1-Phosphatidyl-1D-myo-inositol 3,4-bisphosphate. ATP + 1-Phosphatidyl-1D-myo-inositol 4-phosphate <=> ADP + 1-Phosphatidyl-1D-myo-inositol 3,4-bisphosphate (R05795, EC 2.7.1.154). Catalysed by phosphatidylinositol-4-phosphate 3-kinase: pik3c2b, pik3c2g, pik3c2a.
* 1-Phosphatidyl-1D-myo-inositol 3,4-bisphosphate => 1-Phosphatidyl-1D-myo-inositol 3-phosphate. 1-Phosphatidyl-1D-myo-inositol 3,4-bisphosphate + H2O <=> 1-Phosphatidyl-1D-myo-inositol 3-phosphate + Orthophosphate (R07299, EC 3.1.3.66). Catalysed by inositol polyphosphate-4-phosphatase: 137176781, inpp4b, inpp4aa.
* 1-Phosphatidyl-1D-myo-inositol 3-phosphate => 1-Phosphatidyl-1D-myo-inositol 3,5-bisphosphate. ATP + 1-Phosphatidyl-1D-myo-inositol 3-phosphate <=> ADP + 1-Phosphatidyl-1D-myo-inositol 3,5-bisphosphate (R05802, EC 2.7.1.150). Catalysed by 1-phosphatidylinositol-3-phosphate 5-kinase: pikfyve (137193026).
* 1-Phosphatidyl-1D-myo-inositol 3,5-bisphosphate => 1-Phosphatidyl-1D-myo-inositol 5-phosphate. 1-Phosphatidyl-1D-myo-inositol 3,5-bisphosphate + H2O <=> 1-Phosphatidyl-1D-myo-inositol 5-phosphate + Orthophosphate (R10928, EC 3.1.3.95). Catalysed by myotubularin: mtm1; myotubularin-related protein 1/2: mtmr1a (137174617), mtmr2 (137195429); myotubularin-related protein 3/4: mtmr3 (137191828), mtmr4 (137195275); myotubularin-related protein 6/7/8: mtmr6 (137173209), mtmr7b (137179612), mtmr7a (137189054); myotubularin-related protein 14: mtmr14 (137182140).
* 1-Phosphatidyl-1D-myo-inositol 5-phosphate => 1-Phosphatidyl-D-myo-inositol 4,5-bisphosphate. ATP + 1-Phosphatidyl-1D-myo-inositol 5-phosphate <=> ADP + 1-Phosphatidyl-D-myo-inositol 4,5-bisphosphate (R05803, EC 2.7.1.149). Catalysed by 1-phosphatidylinositol-5-phosphate 4-kinase: pip4k2aa (137173000), 137179554, 137181710, pip4k2ca (137185060).
* 1-Phosphatidyl-D-myo-inositol 4,5-bisphosphate => Phosphatidylinositol-3,4,5-trisphosphate. ATP + 1-Phosphatidyl-D-myo-inositol 4,5-bisphosphate <=> ADP + Phosphatidylinositol-3,4,5-trisphosphate (R04545, EC 2.7.1.153). Catalysed by phosphatidylinositol-4,5-bisphosphate 3-kinase catalytic subunit alpha/beta/delta: zgc:158659 (137174339), pik3cd (137184360), pik3cb (137185722), pik3ca (137187438), 137193893; phosphatidylinositol-4,5-bisphosphate 3-kinase catalytic subunit gamma: pik3cg (137175584), si:rp71-17i16.5 (137184012).
* Phosphatidylinositol-3,4,5-trisphosphate => 1-Phosphatidyl-1D-myo-inositol 3,4-bisphosphate. Phosphatidylinositol-3,4,5-trisphosphate + H2O <=> 1-Phosphatidyl-1D-myo-inositol 3,4-bisphosphate + Orthophosphate (R09827, EC 3.1.3.36, 3.1.3.86). Catalysed by inositol polyphosphate 5-phosphatase INPP5B/F: ocrl, inpp5b; phosphatidylinositol-3,4,5-trisphosphate 5-phosphatase 1: inpp5d (137188245); phosphatidylinositol-3,4,5-trisphosphate 5-phosphatase 2: inppl1a (137185959), inppl1b (137189614); inositol polyphosphate 5-phosphatase INPP5E: inpp5e; synaptojanin: synj1.
* 1-Phosphatidyl-1D-myo-inositol 3,5-bisphosphate => 1-Phosphatidyl-1D-myo-inositol 3-phosphate. 1-Phosphatidyl-1D-myo-inositol 3,5-bisphosphate + H2O <=> 1-Phosphatidyl-1D-myo-inositol 3-phosphate + Orthophosphate (R12124, EC 3.1.3.-). Catalysed by phosphatidylinositol 3,5-bisphosphate 5-phosphatase: fig4a (137169818).
* 1-Phosphatidyl-1D-myo-inositol 4-phosphate => 1-Phosphatidyl-D-myo-inositol. 1-Phosphatidyl-1D-myo-inositol 4-phosphate + H2O <=> 1-Phosphatidyl-D-myo-inositol + Orthophosphate (R11680, EC 3.1.3.-). Catalysed by phosphatidylinositol 4-phosphatase: 137192013, sacm1la (137198084); phosphatidylinositol 4-phosphatase: inpp5f (137196735).
* D-myo-Inositol 1,4,5-trisphosphate => 1D-myo-Inositol 1,4-bisphosphate. D-myo-Inositol 1,4,5-trisphosphate + H2O <=> 1D-myo-Inositol 1,4-bisphosphate + Orthophosphate (R03394, EC 3.1.3.56). Catalysed by inositol polyphosphate 5-phosphatase INPP5J/K: inpp5ja, inpp5ka, inpp5kb, inpp5jb.
* 1D-myo-Inositol 1,4-bisphosphate => myo-Inositol 4-phosphate. 1D-myo-Inositol 1,4-bisphosphate + H2O <=> myo-Inositol 4-phosphate + Orthophosphate (R03393, EC 3.1.3.57). Catalysed by inositol polyphosphate 1-phosphatase: inpp1.
* D-myo-Inositol 1,4,5-trisphosphate => 1D-myo-Inositol 1,4,5,6-tetrakisphosphate. ATP + D-myo-Inositol 1,4,5-trisphosphate <=> ADP + 1D-myo-Inositol 1,4,5,6-tetrakisphosphate (R05800, EC 2.7.1.151). Catalysed by inositol-polyphosphate multikinase: ipmkb.
* 1D-myo-Inositol 1,4,5,6-tetrakisphosphate => 1D-myo-Inositol 1,3,4,5,6-pentakisphosphate. ATP + 1D-myo-Inositol 1,4,5,6-tetrakisphosphate <=> ADP + 1D-myo-Inositol 1,3,4,5,6-pentakisphosphate (R05801, EC 2.7.1.151). Catalysed by inositol-polyphosphate multikinase: ipmkb.
* 1D-myo-Inositol 1,3,4-trisphosphate => 1D-myo-Inositol 1,3,4,5-tetrakisphosphate. ATP + 1D-myo-Inositol 1,3,4-trisphosphate <=> ADP + 1D-myo-Inositol 1,3,4,5-tetrakisphosphate (R03428, EC 2.7.1.159). Catalysed by inositol-1,3,4-trisphosphate 5/6-kinase / inositol-tetrakisphosphate 1-kinase: 137185742, itpk1b.
* Phytic acid => 1-Diphosinositol pentakisphosphate. ATP + Phytic acid <=> ADP + 1-Diphosinositol pentakisphosphate (R05799, EC 2.7.4.24). Catalysed by inositol-hexakisphosphate/diphosphoinositol-pentakisphosphate 1-kinase: 137183413, ppip5k1a (137195540).
* 1-Diphosinositol pentakisphosphate => 1D-myo-Inositol 1,5-bis(diphosphate) 2,3,4,6-tetrakisphosphate. ATP + 1-Diphosinositol pentakisphosphate <=> ADP + 1D-myo-Inositol 1,5-bis(diphosphate) 2,3,4,6-tetrakisphosphate (R10548, EC 2.7.4.21). Catalysed by inositol-hexakisphosphate 5-kinase: ip6k1 (137181043), ip6k2b (137181609), 137181953.
* Phytic acid => 5-PP-InsP5. ATP + Phytic acid <=> ADP + 5-PP-InsP5 (R09087, EC 2.7.4.21). Catalysed by inositol-hexakisphosphate 5-kinase: ip6k1, ip6k2b, 137181953.
* 5-PP-InsP5 => 1D-myo-Inositol 1,5-bis(diphosphate) 2,3,4,6-tetrakisphosphate. ATP + 5-PP-InsP5 <=> ADP + 1D-myo-Inositol 1,5-bis(diphosphate) 2,3,4,6-tetrakisphosphate (R08964, EC 2.7.4.24). Catalysed by inositol-hexakisphosphate/diphosphoinositol-pentakisphosphate 1-kinase: 137183413, ppip5k1a.
* D-myo-Inositol 1,3-bisphosphate => Inositol 1-phosphate. D-myo-Inositol 1,3-bisphosphate + H2O <=> Inositol 1-phosphate + Orthophosphate (R03330, EC 3.1.3.64). Catalysed by myotubularin: mtm1.
* 1D-myo-Inositol 3,4,5,6-tetrakisphosphate <=> 1D-myo-Inositol 1,3,4,5,6-pentakisphosphate. ATP + 1D-myo-Inositol 3,4,5,6-tetrakisphosphate <=> ADP + 1D-myo-Inositol 1,3,4,5,6-pentakisphosphate (R03479, EC 2.7.1.134). Catalysed by inositol-1,3,4-trisphosphate 5/6-kinase / inositol-tetrakisphosphate 1-kinase: 137185742, itpk1b.
* D-Glucose 6-phosphate <=> 1D-myo-Inositol 3-phosphate (R07324, EC 5.5.1.4). Catalysed by myo-inositol-1-phosphate synthase: 137199916.

[Modules complete in this genome]
* Inositol phosphate metabolism, PI=> PIP2 => Ins(1,4,5)P3 => Ins(1,3,4,5)P4 (M00130)
* Inositol phosphate metabolism, Ins(1,3,4)P3 => phytate (M00132)
